# Steroid biosynthesis - Haliotis rufescens (red abalone)
KEGG pathway hrf00100
Organism: Haliotis rufescens (red abalone) (Eukaryotes > Animals > other Protostomes > Mollusks)
Derived from the reference map by orthology, which does not show that the pathway is active here.
Class: Metabolism > Lipid metabolism

Cholesterol biosynthesis, FPP => cholesterol (module M00101, partly present)
(1) trans,trans-Farnesyl diphosphate => Presqualene diphosphate. 2 trans,trans-Farnesyl diphosphate <=> Diphosphate + Presqualene diphosphate (R00702, EC 2.5.1.21). Catalysed by farnesyl-diphosphate farnesyltransferase: 124146791.
(2) Presqualene diphosphate => Squalene. Presqualene diphosphate + NADPH + H+ <=> Diphosphate + Squalene + NADP+ (R02872, EC 2.5.1.21). Catalysed by farnesyl-diphosphate farnesyltransferase: 124146791.
(3) Squalene => (S)-2,3-Epoxysqualene. Squalene + Oxygen + [Reduced NADPH---hemoprotein reductase] <=> (S)-2,3-Epoxysqualene + [Oxidized NADPH---hemoprotein reductase] + H2O (R02874, EC 1.14.14.17). Catalysed by squalene monooxygenase: 124142800.
(4) (S)-2,3-Epoxysqualene <=> Lanosterol (R03199, EC 5.4.99.7). Catalysed by lanosterol synthase: 124120694, 124141585.
(5) Lanosterol => 4,4-Dimethyl-5alpha-cholesta-8,14,24-trien-3beta-ol. Lanosterol + 3 [Reduced NADPH---hemoprotein reductase] + 3 Oxygen <=> 4,4-Dimethyl-5alpha-cholesta-8,14,24-trien-3beta-ol + Formate + 3 [Oxidized NADPH---hemoprotein reductase] + 4 H2O (R05640, EC 1.14.14.154). Catalysed by sterol 14alpha-demethylase: 124131072.
(6) 4,4-Dimethyl-5alpha-cholesta-8,14,24-trien-3beta-ol => 14-Demethyllanosterol. 14-Demethyllanosterol + NADP+ <=> 4,4-Dimethyl-5alpha-cholesta-8,14,24-trien-3beta-ol + NADPH + H+ (R05639, EC 1.3.1.70). Catalysed by Delta14-sterol reductase (lamin-B receptor): 124111959.
(7) 14-Demethyllanosterol => 4alpha-Methylzymosterol-4-carboxylate. 14-Demethyllanosterol + 6 Ferrocytochrome b5 + 3 Oxygen + 6 H+ <=> 4alpha-Methylzymosterol-4-carboxylate + 6 Ferricytochrome b5 + 4 H2O (R07509, EC 1.14.18.9). Catalysed by methylsterol monooxygenase: 124116105.
(8) 4alpha-Methylzymosterol-4-carboxylate => 3-Keto-4-methylzymosterol. 4alpha-Methylzymosterol-4-carboxylate + NADP+ <=> 3-Keto-4-methylzymosterol + NADPH + H+ + CO2 (R07494, EC 1.1.1.170). Catalysed by sterol-4alpha-carboxylate 3-dehydrogenase (decarboxylating): 124115631.
(9) 3-Keto-4-methylzymosterol => 4alpha-Methylzymosterol. 3-Keto-4-methylzymosterol + NADPH + H+ <=> 4alpha-Methylzymosterol + NADP+ (R07495, EC 1.1.1.270). Catalysed by 17beta-estradiol 17-dehydrogenase / 3beta-hydroxysteroid 3-dehydrogenase: 124146756.
(10) 4alpha-Methylzymosterol => 4alpha-Carboxy-5alpha-cholesta-8,24-dien-3beta-ol. 4alpha-Methylzymosterol + 6 Ferrocytochrome b5 + 3 Oxygen + 6 H+ <=> 4alpha-Carboxy-5alpha-cholesta-8,24-dien-3beta-ol + 6 Ferricytochrome b5 + 4 H2O (R12403, EC 1.14.18.9). Catalysed by methylsterol monooxygenase: 124116105.
(11) 4alpha-Carboxy-5alpha-cholesta-8,24-dien-3beta-ol => Zymosterone. 4alpha-Carboxy-5alpha-cholesta-8,24-dien-3beta-ol + NADP+ <=> Zymosterone + NADPH + H+ + CO2 (R12404, EC 1.1.1.170). Catalysed by sterol-4alpha-carboxylate 3-dehydrogenase (decarboxylating): 124115631.
(12) Zymosterone => Zymosterol. Zymosterone + NADPH + H+ <=> Zymosterol + NADP+ (R12405, EC 1.1.1.270). Catalysed by 17beta-estradiol 17-dehydrogenase / 3beta-hydroxysteroid 3-dehydrogenase: 124146756.
(13) Zymosterol <=> 5alpha-Cholest-8-en-3beta-ol. Zymosterol + NADPH + H+ <=> 5alpha-Cholest-8-en-3beta-ol + NADP+ (R07498, EC 1.3.1.72). Catalysed by Delta24-sterol reductase: 124119621.
(14) 5alpha-Cholest-8-en-3beta-ol => Lathosterol. Lathosterol <=> 5alpha-Cholest-8-en-3beta-ol (R03353, EC 5.3.3.5). Catalysed by cholestenol Delta-isomerase: 124136345.
(15) Lathosterol => 7-Dehydrocholesterol. Reaction R07215. No gene is listed for this step.
(16) 7-Dehydrocholesterol => Cholesterol. Cholesterol + NAD+ <=> 7-Dehydrocholesterol + NADH + H+ (R01451, EC 1.3.1.21). Catalysed by 7-dehydrocholesterol reductase: 124142180. Alternatively: Cholesterol + NADP+ <=> 7-Dehydrocholesterol + NADPH + H+ (R01456, EC 1.3.1.21). Catalysed by 7-dehydrocholesterol reductase: 124142180.

Further reactions
* Obtusifoliol => 4alpha-Methyl-5alpha-ergosta-8,14,24(28)-trien-3beta-ol. Obtusifoliol + 3 [Reduced NADPH---hemoprotein reductase] + 3 Oxygen <=> 4alpha-Methyl-5alpha-ergosta-8,14,24(28)-trien-3beta-ol + Formate + 3 [Oxidized NADPH---hemoprotein reductase] + 4 H2O (R05731, EC 1.14.14.154). Catalysed by sterol 14alpha-demethylase: 124131072.
* 4alpha-Methylfecosterol <=> 24-Methylenelophenol (R07484, EC 5.3.3.5). Catalysed by cholestenol Delta-isomerase: 124136345.
* 5-Dehydroavenasterol <=> Isofucosterol (R07487, EC 1.3.1.21). Catalysed by 7-dehydrocholesterol reductase: 124142180.
* Isofucosterol => beta-Sitosterol. Isofucosterol + NADPH + H+ <=> beta-Sitosterol + NADP+ (R07488, EC 1.3.1.-). Catalysed by Delta24-sterol reductase: 124119621.
* 5-Dehydroepisterol <=> 24-Methylenecholesterol (R07492, EC 1.3.1.21). Catalysed by 7-dehydrocholesterol reductase: 124142180.
* 24-Methylenecholesterol => Campesterol. 24-Methylenecholesterol + NADPH + H+ <=> Campesterol + NADP+ (R07493, EC 1.3.1.-). Catalysed by Delta24-sterol reductase: 124119621.
* Vitamin D3 => Calcidiol. Calcidiol + [Oxidized NADPH---hemoprotein reductase] + H2O <=> Vitamin D3 + [Reduced NADPH---hemoprotein reductase] + Oxygen (R03611, EC 1.14.14.24). Catalysed by vitamin D 25-hydroxylase: 124143094.
* 24-Methylenecholesterol => 24-epi-Campesterol. 24-Methylenecholesterol + NADPH + H+ <=> 24-epi-Campesterol + NADP+ (R11096, EC 1.3.1.-). Catalysed by Delta24-sterol reductase: 124119621.
* Lanosterol <=> 24,25-Dihydrolanosterol. Lanosterol + NADPH + H+ <=> 24,25-Dihydrolanosterol + NADP+ (R03689, EC 1.3.1.72). Catalysed by Delta24-sterol reductase: 124119621.
* Lanosterol => 4,4-Dimethyl-5alpha-cholesta-8,14,24-trien-3beta-ol. Lanosterol + 6 Reduced ferredoxin + 6 H+ + 3 Oxygen <=> 4,4-Dimethyl-5alpha-cholesta-8,14,24-trien-3beta-ol + Formate + 6 Oxidized ferredoxin + 4 H2O (R12323, EC 1.14.15.36). Catalysed by sterol 14alpha-demethylase: 124131072.
* 14-Demethyllanosterol <=> 4,4-Dimethyl-5alpha-cholesta-8-en-3beta-ol. 14-Demethyllanosterol + NADPH + H+ <=> 4,4-Dimethyl-5alpha-cholesta-8-en-3beta-ol + NADP+ (R07499, EC 1.3.1.72). Catalysed by Delta24-sterol reductase: 124119621.
* Zymosterol <=> 5alpha-Cholesta-7,24-dien-3beta-ol (R04804, EC 5.3.3.5). Catalysed by cholestenol Delta-isomerase: 124136345.
* 7-Dehydrodesmosterol <=> 7-Dehydrocholesterol. 7-Dehydrodesmosterol + NADPH + H+ <=> 7-Dehydrocholesterol + NADP+ (R07507, EC 1.3.1.72). Catalysed by Delta24-sterol reductase: 124119621.
* Lathosterol <=> 5alpha-Cholesta-7,24-dien-3beta-ol. Lathosterol + NADP+ <=> 5alpha-Cholesta-7,24-dien-3beta-ol + NADPH + H+ (R05703, EC 1.3.1.72). Catalysed by Delta24-sterol reductase: 124119621.
* Cholesterol <=> Desmosterol. Cholesterol + NADP+ <=> Desmosterol + H+ + NADPH (R01457, EC 1.3.1.72). Catalysed by Delta24-sterol reductase: 124119621.
* Cholesterol <=> Cholesterol ester. Acyl-CoA + Cholesterol <=> CoA + Cholesterol ester (R01461, EC 2.3.1.26). Catalysed by sterol O-acyltransferase: 124110534.
* Cholesterol ester => Cholesterol. Cholesterol ester + H2O <=> Cholesterol + Fatty acid (R01462, EC 3.1.1.13). Catalysed by lysosomal acid lipase/cholesteryl ester hydrolase: 124140297, 124150406, 124150419, 124150420, 124150422, 124150423, 125371623; bile salt-stimulated lipase: 124110947.
* Calcidiol => Secalciferol. Calcidiol + 2 Reduced adrenal ferredoxin + 2 H+ + Oxygen <=> Secalciferol + 2 Oxidized adrenal ferredoxin + H2O (R09516, EC 1.14.15.16). Catalysed by vitamin D3 24-hydroxylase: 124134044, 124135907.
* Calcitriol => Calcitetrol. Calcitriol + 2 Reduced adrenal ferredoxin + 2 H+ + Oxygen <=> Calcitetrol + 2 Oxidized adrenal ferredoxin + H2O (R09515, EC 1.14.15.16). Catalysed by vitamin D3 24-hydroxylase: 124134044, 124135907.
